A KEGG organism pathway
Organism: Eutypa lata (Eukaryotes > Fungi > Ascomycetes > Sordariomycetes)
Derived from the reference map by orthology, which does not show that the pathway is active here.
Only part of this genome's gene assignments is listed here.

Reaction sequence 1 (genes listed for only part of it)
1. (6Z,9Z,12Z,15Z,18Z,21Z)-Tetracosahexaenoyl-CoA => (2E,6Z,9Z,12Z,15Z,18Z,21Z)-Tetracosaheptaenoyl-CoA. (6Z,9Z,12Z,15Z,18Z,21Z)-Tetracosahexaenoyl-CoA + Oxygen <=> (2E,6Z,9Z,12Z,15Z,18Z,21Z)-Tetracosaheptaenoyl-CoA + Hydrogen peroxide (R07934, EC 1.3.3.6). Catalysed by acyl-CoA oxidase: UCREL1_10025, UCREL1_4033.
2. (2E,6Z,9Z,12Z,15Z,18Z,21Z)-Tetracosaheptaenoyl-CoA => (3R,6Z,9Z,12Z,15Z,18Z,21Z)-3-Hydroxytetracosahexaenoyl-CoA. Reaction R07935.
3. (3R,6Z,9Z,12Z,15Z,18Z,21Z)-3-Hydroxytetracosahexaenoyl-CoA => (6Z,9Z,12Z,15Z,18Z,21Z)-3-Oxotetracosahexaenoyl-CoA. Reaction R07936.
4. (6Z,9Z,12Z,15Z,18Z,21Z)-3-Oxotetracosahexaenoyl-CoA => (4Z,7Z,10Z,13Z,16Z,19Z)-Docosahexaenoyl-CoA. (4Z,7Z,10Z,13Z,16Z,19Z)-Docosahexaenoyl-CoA + Acetyl-CoA <=> CoA + (6Z,9Z,12Z,15Z,18Z,21Z)-3-Oxotetracosahexaenoyl-CoA (R07937, EC 2.3.1.16, 2.3.1.176). Catalysed by acetyl-CoA acyltransferase 1: UCREL1_10554, UCREL1_2946, UCREL1_908; sterol carrier protein 2: UCREL1_7466.
5. New starting compound: (6Z,9Z,12Z,15Z,18Z)-Tetracosapentaenoyl-CoA => (2E,6Z,9Z,12Z,15Z,18Z)-Tetracosahexaenoyl-CoA. (6Z,9Z,12Z,15Z,18Z)-Tetracosapentaenoyl-CoA + Oxygen <=> (2E,6Z,9Z,12Z,15Z,18Z)-Tetracosahexaenoyl-CoA + Hydrogen peroxide (R07950, EC 1.3.3.6). Catalysed by acyl-CoA oxidase: UCREL1_10025, UCREL1_4033.
6. (2E,6Z,9Z,12Z,15Z,18Z)-Tetracosahexaenoyl-CoA => (3R,6Z,9Z,12Z,15Z,18Z)-3-Hydroxytetracosapentaenoyl-CoA. Reaction R07951.
7. (3R,6Z,9Z,12Z,15Z,18Z)-3-Hydroxytetracosapentaenoyl-CoA => (6Z,9Z,12Z,15Z,18Z)-3-Oxotetracosapentaenoyl-CoA. Reaction R07952.
8. (6Z,9Z,12Z,15Z,18Z)-3-Oxotetracosapentaenoyl-CoA => (4Z,7Z,10Z,13Z,16Z)-Docosapentaenoyl-CoA. (4Z,7Z,10Z,13Z,16Z)-Docosapentaenoyl-CoA + Acetyl-CoA <=> CoA + (6Z,9Z,12Z,15Z,18Z)-3-Oxotetracosapentaenoyl-CoA (R07953, EC 2.3.1.16, 2.3.1.176). Catalysed by acetyl-CoA acyltransferase 1: UCREL1_10554, UCREL1_2946, UCREL1_908; sterol carrier protein 2: UCREL1_7466.

Further reactions
* Palmitoyl-CoA => 3-Oxostearoyl-CoA + CO2 + CoA. Malonyl-CoA + Palmitoyl-CoA <=> 3-Oxostearoyl-CoA + CoA + CO2 (R07758, EC 2.3.1.199). Catalysed by fatty acid elongase 3: UCREL1_4634, UCREL1_9701.
* 3-Oxostearoyl-CoA + NADPH + H+ => NADP+ + 3-Hydroxyoctadecanoyl-CoA. 3-Oxostearoyl-CoA + NADPH + H+ <=> 3-Hydroxyoctadecanoyl-CoA + NADP+ (R07759, EC 1.1.1.330). Catalysed by 17beta-estradiol 17-dehydrogenase / very-long-chain 3-oxoacyl-CoA reductase: UCREL1_10058, UCREL1_7947, UCREL1_8194, UCREL1_8209, UCREL1_9378.
* 3-Hydroxyoctadecanoyl-CoA => (2E)-Octadecenoyl-CoA. 3-Hydroxyoctadecanoyl-CoA <=> (2E)-Octadecenoyl-CoA + H2O (R07760, EC 4.2.1.134). Catalysed by very-long-chain (3R)-3-hydroxyacyl-CoA dehydratase: UCREL1_11623.
* NADPH + H+ + (2E)-Octadecenoyl-CoA => Stearoyl-CoA. (2E)-Octadecenoyl-CoA + NADPH + H+ <=> Stearoyl-CoA + NADP+ (R07761, EC 1.3.1.93). Catalysed by very-long-chain enoyl-CoA reductase: UCREL1_8704.
* Stearoyl-CoA => Oleoyl-CoA. Stearoyl-CoA + 2 Ferrocytochrome b5 + Oxygen + 2 H+ <=> Oleoyl-CoA + 2 Ferricytochrome b5 + 2 H2O (R02222, EC 1.14.19.1). Catalysed by stearoyl-CoA desaturase (Delta-9 desaturase): UCREL1_3320.
* Links Oleoyl-CoA and Linoleoyl-CoA. Oleoyl-CoA + 2 Ferrocytochrome b5 + Oxygen + 2 H+ <=> Linoleoyl-CoA + 2 Ferricytochrome b5 + 2 H2O (R11043, EC 1.14.19.6). Catalysed by omega-6 fatty acid desaturase / acyl-lipid omega-6 desaturase (Delta-12 desaturase): UCREL1_5610.
* Links Linoleoyl-CoA and (9Z,12Z,15Z)-Octadecatrienoyl-CoA. Linoleoyl-CoA + 2 Ferrocytochrome b5 + Oxygen + 2 H+ <=> (9Z,12Z,15Z)-Octadecatrienoyl-CoA + 2 Ferricytochrome b5 + 2 H2O (R12205, EC 1.14.19.-). Catalysed by bifunctional Delta-12/omega-3 fatty acid desaturase: UCREL1_10483.
* Palmitoyl-CoA => Palmitoleoyl-CoA. Palmitoyl-CoA + 2 Ferrocytochrome b5 + Oxygen + 2 H+ <=> Palmitoleoyl-CoA + 2 Ferricytochrome b5 + 2 H2O (R12173, EC 1.14.19.1). Catalysed by stearoyl-CoA desaturase (Delta-9 desaturase): UCREL1_3320.

The pathway described above: Biosynthesis of unsaturated fatty acids - Eutypa lata
KEGG pathway ela01040
Class: Metabolism > Lipid metabolism

Modules complete in this genome
* Fatty acid elongation in endoplasmic reticulum (M00415)
